Glyoxylate and dicarboxylate metabolism - Aeoliella fuhlenseeensis SH292
KEGG pathway aek00630
Organism: Aeoliella fuhlenseeensis SH292
Genes are placed on KEGG's reference pathway by orthology. The organism may not use every step.
Only part of this genome's gene assignments is listed here.
Class: Metabolism > Carbohydrate metabolism

[Reactions]
  Glycine => Ammonia. Glycine + Tetrahydrofolate + NAD+ <=> 5,10-Methylenetetrahydrofolate + Ammonia + CO2 + NADH + H+ (R01221, EC 1.4.1.27). Catalysed by dihydrolipoyl dehydrogenase: lpdA (SH292x_000380), lpdA (SH292x_001609); glycine cleavage system T protein (aminomethyltransferase): gcvT (SH292x_000723).
  Acetate => Acetyl-CoA. ATP + Acetate + CoA <=> AMP + Diphosphate + Acetyl-CoA (R00235, EC 6.2.1.1). Catalysed by acetyl-CoA synthetase: acs (SH292x_003784).
